A KEGG organism pathway
Organism: Gluconobacter oxydans H24 (Prokaryotes > Bacteria > Alphaproteobacteria > Gluconobacter)
Projected from a reference pathway through KEGG orthologs, so not all of it need apply to this organism.

[Genes]
  B932_1990: large subunit ribosomal protein L1 [K02863]
  B932_1992: large subunit ribosomal protein L10 [K02864]
  B932_1989: large subunit ribosomal protein L11 [K02867]
  B932_1918: large subunit ribosomal protein L13 [K02871]
  B932_2013: large subunit ribosomal protein L14 [K02874]
  B932_2022: large subunit ribosomal protein L15 [K02876]
  B932_2010: large subunit ribosomal protein L16 [K02878]
  B932_2028: large subunit ribosomal protein L17 [K02879]
  B932_2019: large subunit ribosomal protein L18 [K02881]
  B932_2285: large subunit ribosomal protein L19 [K02884]
  B932_2006: large subunit ribosomal protein L2 [K02886]
  B932_2128: large subunit ribosomal protein L20 [K02887]
  B932_2344: large subunit ribosomal protein L21 [K02888]
  B932_2008: large subunit ribosomal protein L22 [K02890]
  B932_2005: large subunit ribosomal protein L23 [K02892]
  B932_2014: large subunit ribosomal protein L24 [K02895]
  B932_0971: large subunit ribosomal protein L25 [K02897]
  B932_2342: large subunit ribosomal protein L27 [K02899]
  B932_2414: large subunit ribosomal protein L28 [K02902]
  B932_2011: large subunit ribosomal protein L29 [K02904]
  B932_2003: large subunit ribosomal protein L3 [K02906]
  B932_2021: large subunit ribosomal protein L30 [K02907]
  B932_2573: large subunit ribosomal protein L31 [K02909]
  B932_2723: large subunit ribosomal protein L33 [K02913]
  B932_0245: large subunit ribosomal protein L34 [K02914]
  B932_1460: large subunit ribosomal protein L36 [K02919]
  B932_2004: large subunit ribosomal protein L4 [K02926]
  B932_2015: large subunit ribosomal protein L5 [K02931]
  B932_2018: large subunit ribosomal protein L6 [K02933]
  B932_1993: large subunit ribosomal protein L7/L12 [K02935]
  B932_2082: large subunit ribosomal protein L9 [K02939]
  B932_0636: small subunit ribosomal protein S1 [K02945]
  B932_2002: small subunit ribosomal protein S10 [K02946]
  B932_2026: small subunit ribosomal protein S11 [K02948]
  B932_1998: small subunit ribosomal protein S12 [K02950]
  B932_2025: small subunit ribosomal protein S13 [K02952]
  B932_2016: small subunit ribosomal protein S14 [K02954]
  B932_0457: small subunit ribosomal protein S15 [K02956]
  B932_2282: small subunit ribosomal protein S16 [K02959]
  B932_2012: small subunit ribosomal protein S17 [K02961]
  B932_2081: small subunit ribosomal protein S18 [K02963]
  B932_2007: small subunit ribosomal protein S19 [K02965]
  B932_2447: small subunit ribosomal protein S2 [K02967]
  B932_2534: small subunit ribosomal protein S20 [K02968]
  B932_2397: small subunit ribosomal protein S21 [K02970]
  B932_2009: small subunit ribosomal protein S3 [K02982]
  B932_0295: small subunit ribosomal protein S4 [K02986]
  B932_2020: small subunit ribosomal protein S5 [K02988]
  B932_2080: small subunit ribosomal protein S6 [K02990]
  B932_1999: small subunit ribosomal protein S7 [K02992]
  B932_2017: small subunit ribosomal protein S8 [K02994]
  B932_1919: small subunit ribosomal protein S9 [K02996]

This pathway is Ribosome - Gluconobacter oxydans H24.
KEGG pathway goh03010
Class: Genetic Information Processing > Translation
